Transport, Inner Membrane in Carnobacterium divergens DSM 20623 66
Subsystem of EMBL GEMs Carnobacterium divergens DSM 20623 66, a genome-scale metabolic model of Carnobacterium divergens DSM 20623 66. It holds 47 reactions and 30 genes.
The model file names no subsystems; reactions are grouped by the subsystem or pathway that their identifiers have in BiGG, VMH, KEGG or MetaCyc, so a group may be only a fragment of its pathway.

1. 1,2 diacylglycerol transport via flipping (periplasm to cytoplasm, n-C12:0) (12DGR120tipp)
   1,2-Diacyl-sn-glycerol (didodecanoyl, n-C12:0) [periplasm] → 1,2-Diacyl-sn-glycerol (didodecanoyl, n-C12:0) [cytosol]

2. 1,2 diacylglycerol transport via flipping (periplasm to cytoplasm, n-C16:1) (12DGR161tipp)
   1,2-Diacyl-sn-glycerol (dihexadec-9-enoyl, n-C16:1) [periplasm] → 1,2-Diacyl-sn-glycerol (dihexadec-9-enoyl, n-C16:1) [cytosol]

3. 2-Acyl-sn-glycero-3-phosphoethanolamine (n-C12:0) transporter via facilitated diffusion (periplasm) (2AGPE120tipp)
   2-Acyl-sn-glycero-3-phosphoethanolamine (n-C12:0) [periplasm] → 2-Acyl-sn-glycero-3-phosphoethanolamine (n-C12:0) [cytosol]

4. 4 hydroxyphenylacetate transport in via proton symport periplasm (4HOXPACt2pp)
   H+ [periplasm] + 4-Hydroxyphenylacetate [periplasm] → H+ [cytosol] + 4-Hydroxyphenylacetate [cytosol]
   Genes: DY202_RS02590 [WP_034571456_1]

5. Allantoin transport in via proton symport (periplasm) (ALLTNt2rpp)
   Allantoin [periplasm] + H+ [periplasm] ⇌ Allantoin [cytosol] + H+ [cytosol]
   Genes: DY202_RS06270 [WP_034569755_1]

6. L-arabinose transport via proton symport (periplasm) (ARBt2rpp)
   L-Arabinose [periplasm] + H+ [periplasm] ⇌ L-Arabinose [cytosol] + H+ [cytosol]
   Genes: DY202_RS12220 [WP_034572872_1]

7. Calcium transport via ABC system (periplasm) (CA2abcpp), EC 3.6.3.8
   ATP [cytosol] + H2O [cytosol] + Calcium [periplasm] → ADP [cytosol] + Calcium [cytosol] + H+ [cytosol] + Phosphate [cytosol]
   Genes: WP_051915733.1

8. Cellobiose transport via PEPPyr PTS (CELBpts)
   Phosphoenolpyruvate [cytosol] + Cellobiose [extracellular space] → Pyruvate [cytosol] + 6pgg c [cytosol]
   Genes: (ptsP [WP_034570330_1] and DY202_RS05040 [WP_034570333_1] and DY202_RS00910 [WP_034572279_1]) or (ptsP [WP_034570330_1] and DY202_RS05040 [WP_034570333_1] and DY202_RS03915 [WP_034570825_1] and DY202_RS00910 [WP_034572279_1] and DY202_RS00085 [WP_034572671_1])

9. Pyruvate reversible transport via proton symport (periplasm) (PYRt2rpp)
   H+ [periplasm] + Pyruvate [periplasm] ⇌ H+ [cytosol] + Pyruvate [cytosol]

10. D-carnitine outward transport (H+ antiport) (CRNDt2rpp)
   D-Carnitine [periplasm] + H+ [periplasm] ⇌ D-Carnitine [cytosol] + H+ [cytosol]
   Genes: DY202_RS08745 [WP_034568781_1] or DY202_RS02060 [WP_034571717_1]

11. L-carnitine outward transport (H+ antiport) (CRNt2rpp)
   L-Carnitine [periplasm] + H+ [periplasm] ⇌ L-Carnitine [cytosol] + H+ [cytosol]
   Genes: DY202_RS08745 [WP_034568781_1] or DY202_RS02060 [WP_034571717_1]

12. Carnitine/butyrobetaine antiporter (periplasm) (CRNt7pp)
   Gamma-butyrobetaine [cytosol] + L-Carnitine [periplasm] → L-Carnitine [cytosol] + Gamma-butyrobetaine [periplasm]

13. L-cysteine export via ABC system (cytoplasm to periplasm) (CYSabc2pp), EC 3.6.3.21
   ATP [cytosol] + L-Cysteine [cytosol] + H2O [cytosol] → ADP [cytosol] + H+ [cytosol] + Phosphate [cytosol] + L-Cysteine [periplasm]
   Genes: cydC [WP_034571240_1] and cydD [WP_034571242_1]

14. Fructose-6-phosphate transport via phosphate antiport (periplasm) (F6Pt6_2pp)
   2 Phosphate [cytosol] + D-Fructose 6-phosphate [periplasm] → D-Fructose 6-phosphate [cytosol] + 2 Phosphate [periplasm]
   Genes: uhpT [WP_034572661_1]

15. Formaldehyde transport via diffusion (periplasm) (FALDtpp)
   Formaldehyde [periplasm] ⇌ Formaldehyde [cytosol]
   Genes: none (spontaneous)

16. Sn-glycerol-3-phosphoethanolamine transport via ABC system (periplasm) (G3PEabcpp)
   ATP [cytosol] + H2O [cytosol] + Sn-Glycero-3-phosphoethanolamine [periplasm] → ADP [cytosol] + Sn-Glycero-3-phosphoethanolamine [cytosol] + H+ [cytosol] + Phosphate [cytosol]

17. Sn-glycerol-3-phosphoglycerol transport via ABC system (periplasm) (G3PGabcpp)
   ATP [cytosol] + H2O [cytosol] + Glycerophosphoglycerol [periplasm] → ADP [cytosol] + Glycerophosphoglycerol [cytosol] + H+ [cytosol] + Phosphate [cytosol]

18. Glucose-6-phosphate transport via phosphate antiport (periplasm) (G6Pt6_2pp)
   2 Phosphate [cytosol] + D-Glucose 6-phosphate [periplasm] → D-Glucose 6-phosphate [cytosol] + 2 Phosphate [periplasm]
   Genes: uhpT [WP_034572661_1]

19. D-Glucosamine 6-phosphate transport via phosphate antiport (periplasm) (GAM6Pt6_2pp)
   2 Phosphate [cytosol] + D-Glucosamine 6-phosphate [periplasm] → D-Glucosamine 6-phosphate [cytosol] + 2 Phosphate [periplasm]
   Genes: uhpT [WP_034572661_1]

20. 4-aminobutyrate/glutamate antiport (periplasm) (GLUABUTt7pp)
   4-Aminobutanoate [cytosol] + L-Glutamate [periplasm] ⇌ L-Glutamate [cytosol] + 4-Aminobutanoate [periplasm]
   Genes: tyrP [WP_034573079_1]

21. Guanine transport in via proton symport (periplasm) (GUAt2pp)
   Guanine [periplasm] + H+ [periplasm] → Guanine [cytosol] + H+ [cytosol]
   Genes: DY202_RS10150 [WP_051915586_1]

22. H2O transport via diffusion (periplasm) (H2Otpp)
   H2O [periplasm] ⇌ H2O [cytosol]
   Genes: WP_034573098.1 (can also be spontaneous)

23. Hypoxanthine transport in via proton symport (periplasm) (HXANt2pp)
   H+ [periplasm] + Hypoxanthine [periplasm] → H+ [cytosol] + Hypoxanthine [cytosol]
   Genes: DY202_RS10150 [WP_051915586_1]

24. Hypoxanthine transport (periplasm) (HYXNtpp)
   Hypoxanthine [periplasm] ⇌ Hypoxanthine [cytosol]

25. L-leucine transport via ABC system (periplasm) (LEUabcpp)
   ATP [cytosol] + H2O [cytosol] + L-Leucine [periplasm] → ADP [cytosol] + H+ [cytosol] + L-Leucine [cytosol] + Phosphate [cytosol]
   Genes: DY202_RS03635 [WP_034570968_1] and DY202_RS03630 [WP_034570971_1] and DY202_RS03625 [WP_034570974_1] and DY202_RS03620 [WP_034570977_1]

26. L-lysine transport in via proton symport (periplasm) (LYSt2pp)
   H+ [periplasm] + L-Lysine [periplasm] → H+ [cytosol] + L-Lysine [cytosol]
   Genes: WP_034573562.1

27. Mannose-6-phosphate transport via phosphate antiport (periplasm) (MAN6Pt6_2pp)
   2 Phosphate [cytosol] + D-Mannose 6-phosphate [periplasm] → D-Mannose 6-phosphate [cytosol] + 2 Phosphate [periplasm]
   Genes: uhpT [WP_034572661_1]

28. Phosphatidate transport via ABC system (n-C12:0, periplasm) (PA120abcpp)
   ATP [cytosol] + H2O [cytosol] + 1,2-didodecanoyl-sn-glycerol 3-phosphate [cytosol] → ADP [cytosol] + H+ [cytosol] + Phosphate [cytosol] + 1,2-didodecanoyl-sn-glycerol 3-phosphate [periplasm]
   Genes: DY202_RS03150 [WP_034571191_1] or DY202_RS01560 [WP_034571979_1]

29. Phosphatidate transport via ABC system (n-C14:0, periplasm) (PA140abcpp)
   ATP [cytosol] + H2O [cytosol] + 1,2-ditetradecanoyl-sn-glycerol 3-phosphate [cytosol] → ADP [cytosol] + H+ [cytosol] + Phosphate [cytosol] + 1,2-ditetradecanoyl-sn-glycerol 3-phosphate [periplasm]
   Genes: DY202_RS03150 [WP_034571191_1] or DY202_RS01560 [WP_034571979_1]

30. Phosphatidate transport via ABC system (n-C16:0, periplasm) (PA160abcpp)
   ATP [cytosol] + H2O [cytosol] + 1,2-dihexadecanoyl-sn-glycerol 3-phosphate [cytosol] → ADP [cytosol] + H+ [cytosol] + Phosphate [cytosol] + 1,2-dihexadecanoyl-sn-glycerol 3-phosphate [periplasm]
   Genes: DY202_RS03150 [WP_034571191_1] or DY202_RS01560 [WP_034571979_1]

31. Phosphatidate transport via ABC system (n-C16:1, periplasm) (PA161abcpp)
   ATP [cytosol] + H2O [cytosol] + 1,2-dihexadec-9-enoyl-sn-glycerol 3-phosphate [cytosol] → ADP [cytosol] + H+ [cytosol] + Phosphate [cytosol] + 1,2-dihexadec-9-enoyl-sn-glycerol 3-phosphate [periplasm]
   Genes: DY202_RS03150 [WP_034571191_1] or DY202_RS01560 [WP_034571979_1]

32. Phosphatidate transport via ABC system (n-C18:0, periplasm) (PA180abcpp)
   ATP [cytosol] + H2O [cytosol] + 1,2-dioctadecanoyl-sn-glycerol 3-phosphate [cytosol] → ADP [cytosol] + H+ [cytosol] + Phosphate [cytosol] + 1,2-dioctadecanoyl-sn-glycerol 3-phosphate [periplasm]
   Genes: DY202_RS03150 [WP_034571191_1] or DY202_RS01560 [WP_034571979_1]

33. Phosphatidate transport via ABC system (n-C18:1, periplasm) (PA181abcpp)
   ATP [cytosol] + H2O [cytosol] + 1,2-dioctadec-11-enoyl-sn-glycerol 3-phosphate [cytosol] → ADP [cytosol] + H+ [cytosol] + Phosphate [cytosol] + 1,2-dioctadec-11-enoyl-sn-glycerol 3-phosphate [periplasm]
   Genes: DY202_RS03150 [WP_034571191_1] or DY202_RS01560 [WP_034571979_1]

34. Phosphatidylethanolamine transport via ABC system (n-C12:0, periplasm) (PE120abcpp)
   ATP [cytosol] + H2O [cytosol] + Phosphatidylethanolamine (didodecanoyl, n-C12:0) [cytosol] → ADP [cytosol] + H+ [cytosol] + Phosphate [cytosol] + Phosphatidylethanolamine (didodecanoyl, n-C12:0) [periplasm]
   Genes: WP_034568206.1 or DY202_RS03150 [WP_034571191_1] or DY202_RS01560 [WP_034571979_1]

35. Phosphatidylethanolamine transport via ABC system (n-C14:0, periplasm) (PE140abcpp)
   ATP [cytosol] + H2O [cytosol] + Phosphatidylethanolamine (ditetradecanoyl, n-C14:0) [cytosol] → ADP [cytosol] + H+ [cytosol] + Phosphate [cytosol] + Phosphatidylethanolamine (ditetradecanoyl, n-C14:0) [periplasm]
   Genes: DY202_RS03150 [WP_034571191_1] or DY202_RS01560 [WP_034571979_1]

36. Phosphatidylethanolamine transport via ABC system (n-C18:0, periplasm) (PE180abcpp)
   ATP [cytosol] + H2O [cytosol] + Phosphatidylethanolamine (dioctadecanoyl, n-C18:0) [cytosol] → ADP [cytosol] + H+ [cytosol] + Phosphate [cytosol] + Phosphatidylethanolamine (dioctadecanoyl, n-C18:0) [periplasm]
   Genes: WP_034568206.1 or DY202_RS03150 [WP_034571191_1] or DY202_RS01560 [WP_034571979_1]

37. Phosphatidylglycerophosphate transport via ABC system (n-C16:1, periplasm) (PGP161abcpp)
   ATP [cytosol] + H2O [cytosol] + Phosphatidylglycerophosphate (dihexadec-9-enoyl, n-C16:1) [cytosol] → ADP [cytosol] + H+ [cytosol] + Phosphate [cytosol] + Phosphatidylglycerophosphate (dihexadec-9-enoyl, n-C16:1) [periplasm]
   Genes: WP_034568206.1 or DY202_RS03150 [WP_034571191_1] or DY202_RS01560 [WP_034571979_1]

38. Phosphatidylglycerophosphate transport via ABC system (n-C18:1, periplasm) (PGP181abcpp)
   ATP [cytosol] + H2O [cytosol] + Phosphatidylglycerophosphate (dioctadec-11-enoyl, n-C18:1) [cytosol] → ADP [cytosol] + H+ [cytosol] + Phosphate [cytosol] + Phosphatidylglycerophosphate (dioctadec-11-enoyl, n-C18:1) [periplasm]
   Genes: WP_034568206.1 or DY202_RS03150 [WP_034571191_1] or DY202_RS01560 [WP_034571979_1]

39. Protoheme transport via ABC system (periplasm) (PHEMEabcpp), EC 3.6.3.41
   ATP [cytosol] + H2O [cytosol] + Protoheme [cytosol] → ADP [cytosol] + H+ [cytosol] + Phosphate [cytosol] + Protoheme [periplasm]

40. L-proline reversible transport via proton symport (periplasm) (PROt2rpp)
   H+ [periplasm] + L-Proline [periplasm] ⇌ H+ [cytosol] + L-Proline [cytosol]
   Genes: DY202_RS08745 [WP_034568781_1] or DY202_RS02060 [WP_034571717_1]

41. D-ribose transport via ABC system (periplasm) (RIBabcpp), EC 3.6.3.17
   ATP [cytosol] + H2O [cytosol] + D-Ribose [periplasm] → ADP [cytosol] + H+ [cytosol] + Phosphate [cytosol] + D-Ribose [cytosol]
   Genes: DY202_RS08390 [WP_034573430_1]

42. Spermidine transport out via proton antiport (periplasm) (SPMDt3pp)
   Spermidine [cytosol] + H+ [periplasm] → H+ [cytosol] + Spermidine [periplasm]
   Genes: DY202_RS09980 [WP_034568423_1] and DY202_RS02270 [WP_034571604_1]

43. Uridine transport in via proton symport (periplasm) (URIt2pp)
   H+ [periplasm] + Uridine [periplasm] ⇌ H+ [cytosol] + Uridine [cytosol]

44. D-arabinose transport via proton symport (periplasm) (DARBt2rpp)
   H+ [periplasm] + D Arabinose [periplasm] → H+ [cytosol] + D Arabinose [cytosol]
   Genes: DY202_RS12220 [WP_034572872_1]

45. D-arabinose transport via proton antiport (periplasm) (DARBt3ipp)
   H+ [periplasm] + D Arabinose [cytosol] → H+ [cytosol] + D Arabinose [periplasm]
   Genes: DY202_RS10160 [WP_034568374_1]

46. Glutathione export via ABC system (cytoplasm to periplasm) (GTHRDabc2pp)
   ATP [cytosol] + Reduced glutathione [cytosol] + H2O [cytosol] → ADP [cytosol] + H+ [cytosol] + Phosphate [cytosol] + Reduced glutathione [periplasm]
   Genes: DY202_RS05615 [WP_034570064_1] or (cydC [WP_034571240_1] and cydD [WP_034571242_1])

47. Reduced glutathione via ABC system (periplasm) (GTHRDabcpp)
   ATP [cytosol] + H2O [cytosol] + Reduced glutathione [periplasm] → ADP [cytosol] + Reduced glutathione [cytosol] + H+ [cytosol] + Phosphate [cytosol]

Genes: DY202_RS02590, DY202_RS06270, DY202_RS12220, WP_051915733.1, ptsP, DY202_RS05040, DY202_RS00910, DY202_RS03915, DY202_RS00085, DY202_RS08745, DY202_RS02060, cydC, cydD, DY202_RS10160, uhpT, tyrP, DY202_RS05615, DY202_RS10150, WP_034573098.1, DY202_RS03635, DY202_RS03630, DY202_RS03625, DY202_RS03620, WP_034573562.1, DY202_RS03150, DY202_RS01560, WP_034568206.1, DY202_RS08390, DY202_RS09980, DY202_RS02270